Pathway: Drug metabolism - other enzymes - Bombus pascuorum (common carder bee)
KEGG pathway bpas00983
Organism: Bombus pascuorum (common carder bee) (Eukaryotes > Animals > Insects > Hymenoptera)
The steps and any description are KEGG's general ones. This genome's genes are matched to them by orthology.
Class: Metabolism > Xenobiotics biodegradation and metabolism

## Reactions
5'-Deoxy-5-fluorocytidine => Doxifluridine (JP19/INN). 5'-Deoxy-5-fluorocytidine + H2O <=> 5'-Deoxy-5-fluorouridine + Ammonia (R08221, EC 3.5.4.5). Catalysed by cytidine deaminase: 132907223.
Fluorouracil (JP19/USP/INN) => 5,6-Dihydro-5-fluorouracil. 5-FU + NADPH + H+ <=> 5,6-Dihydro-5-fluorouracil + NADP+ (R08226, EC 1.3.1.2). Catalysed by dihydropyrimidine dehydrogenase (NADP+): su(r) (132908553).
5,6-Dihydro-5-fluorouracil => alpha-Fluoro-beta-ureidopropionic acid. 5,6-Dihydro-5-fluorouracil + H2O <=> alpha-Fluoro-beta-ureidopropionic acid (R08227, EC 3.5.2.2). Catalysed by dihydropyrimidinase: CRMP (132907745).
alpha-Fluoro-beta-ureidopropionic acid => alpha-Fluoro-beta-alanine. alpha-Fluoro-beta-ureidopropionic acid + H2O <=> alpha-Fluoro-beta-alanine + CO2 + Ammonia (R08228, EC 3.5.1.6). Catalysed by beta-ureidopropionase: pyd3 (132914473).
Fluorouracil (JP19/USP/INN) <=> 5-Fluorouridine. 5-FU + alpha-D-Ribose 1-phosphate <=> 5-Fluorouridine + Orthophosphate (R08229, EC 2.4.2.3). Catalysed by uridine phosphorylase: 132909010.
5-Fluorouridine => 5-Fluorouridine monophosphate. 5-Fluorouridine + ATP <=> 5-Fluorouridine monophosphate + ADP (R08232, EC 2.7.1.48). Catalysed by uridine kinase: Uck (132905329), l(2)k01209 (132908653).
5-Fluorouridine monophosphate => 5-Fluorouridine diphosphate. ATP + 5-Fluorouridine monophosphate <=> ADP + 5-Fluorouridine diphosphate (R11891, EC 2.7.4.14). Catalysed by UMP-CMP kinase: Dak1 (132909314).
5-Fluorouridine diphosphate => 5-Fluorodeoxyuridine diphosphate. 5-Fluorodeoxyuridine diphosphate + Thioredoxin disulfide + H2O <=> 5-Fluorouridine diphosphate + Thioredoxin (R11893, EC 1.17.4.1). Catalysed by ribonucleoside-diphosphate reductase subunit M1: RnrL (132908052); ribonucleoside-diphosphate reductase subunit M2: RnrS (132912175).
5-Fluorodeoxyuridine diphosphate => 5-Fluorodeoxyuridine triphosphate. ATP + 5-Fluorodeoxyuridine diphosphate <=> ADP + 5-Fluorodeoxyuridine triphosphate (R11895, EC 2.7.4.6). Catalysed by nucleoside-diphosphate kinase: 132904850, nmdyn-D7 (132909397), awd (132916717).
5-Fluorodeoxyuridine triphosphate => 5-Fluorodeoxyuridine monophosphate. 5-Fluorodeoxyuridine triphosphate + H2O <=> 5-Fluorodeoxyuridine monophosphate + Diphosphate (R11896, EC 3.6.1.23). Catalysed by dUTP diphosphatase: 132911472.
5-Fluorodeoxyuridine monophosphate => 5-Fluorodeoxyuridine diphosphate. ATP + 5-Fluorodeoxyuridine monophosphate <=> ADP + 5-Fluorodeoxyuridine diphosphate (R11892, EC 2.7.4.14). Catalysed by UMP-CMP kinase: Dak1.
5-Fluorouridine diphosphate => 5-Fluorouridine triphosphate. ATP + 5-Fluorouridine diphosphate <=> ADP + 5-Fluorouridine triphosphate (R11894, EC 2.7.4.6). Catalysed by nucleoside-diphosphate kinase: 132904850, nmdyn-D7, awd.
Fluorouracil (JP19/USP/INN) => 5-Fluorouridine monophosphate. 5-FU + 5-Phospho-alpha-D-ribose 1-diphosphate <=> 5-Fluorouridine monophosphate + Diphosphate (R08231, EC 2.4.2.10). Catalysed by uridine monophosphate synthetase: r-l (132913530).
Mercaptopurine (INN) => 6-Thiourate. 6-Mercaptopurine + 2 H2O + 2 Oxygen <=> 6-Thiourate + 2 Hydrogen peroxide (R08235, EC 1.17.3.2). Catalysed by xanthine dehydrogenase/oxidase: ry (132906316), 132914842.
6-Thioinosine-5'-monophosphate => 6-Thioxanthine 5'-monophosphate. 6-Thioinosine-5'-monophosphate + NAD+ + H2O <=> 6-Thioxanthine 5'-monophosphate + NADH + H+ (R08240, EC 1.1.1.205). Catalysed by IMP dehydrogenase: 132910977, ras (132913038).
6-Thioxanthine 5'-monophosphate => 6-Thioguanosine monophosphate. 6-Thioxanthine 5'-monophosphate + ATP + L-Glutamine + H2O <=> 6-Thioguanosine monophosphate + AMP + Diphosphate + L-Glutamate (R08244, EC 6.3.5.2). Catalysed by GMP synthase (glutamine-hydrolysing): bur (132911228).
6-Mercaptopurine ribonucleoside triphosphate => 6-Thioinosine-5'-monophosphate. 6-Mercaptopurine ribonucleoside triphosphate + H2O <=> 6-Thioinosine-5'-monophosphate + Diphosphate (R08243, EC 3.6.1.66). Catalysed by XTP/dITP diphosphohydrolase: 132911238.
Hepatotoxins => R-S-Glutathione. Hepatotoxins + Glutathione <=> R-S-Glutathione (R11905, EC 2.5.1.18). Catalysed by glutathione S-transferase: 132906470, gfzf (132907110), 132908093, 132908438, 132910484, 132911706, 132912053, 132916481, 132916610.
SN-38 => SN38 glucuronide. SN-38 + UDP-glucuronate <=> SN38 glucuronide + UDP (R08259, EC 2.4.1.17). Catalysed by glucuronosyltransferase: 132907251, 132907252, 132907253, 132909440, 132909595, 132910935, 132911342, 132911365, 132911384, 132916242.
SN38 glucuronide => SN-38. SN38 glucuronide + H2O <=> SN-38 + D-Glucuronate (R08260, EC 3.2.1.31). Catalysed by beta-glucuronidase: 132906386.
